Organism: Prevotella veroralis F0319. Proteins placed by automatic annotation (unreviewed entries).

Sub-pathway: glycine from L-threonine
Step 2 of 2: glycine C-acetyltransferase (EC 2.3.1.29). Genes: kbl (HMPREF0973_02961, C9MTI5)
  glycine + acetyl-CoA = (2S)-2-amino-3-oxobutanoate + CoA [RHEA:20736]

Pathway: L-threonine degradation via oxydo-reductase pathway (amino-acid degradation) in Prevotella veroralis F0319.
